EMBL GEMs Saccharomonospora marina XMU15: Aromatic Acid Breakdown
Organism: Saccharomonospora marina XMU15
3 reactions and 4 genes.
The model file names no subsystems; reactions are grouped by the subsystem or pathway that their identifiers have in BiGG, VMH, KEGG or MetaCyc, so a group may be only a fragment of its pathway.

1. HPA permease (3HOXPACt2pp)
   H+ [periplasm] + 3 Hydroxyphenylacetic acid [periplasm] → H+ [cytosol] + 3 Hydroxyphenylacetic acid [cytosol]
   Genes: WP_009156376.1

2. HPA monooxygenase (3HPAOX), EC 1.14.14.9
   H+ + NADH + O2 + 3 Hydroxyphenylacetic acid → H2O + NAD+ + 3-4-Dihydroxyphenylacetate  (cytosol)
   Genes: WP_009156140.1 and WP_009156723.1

3. Phenylacetic acid transport via outer membrane porin (PACt1)
   Phenylacetic acid [extracellular space] ⇌ Phenylacetic acid [periplasm]
   Genes: WP_009155182.1

Genes: WP_009156376.1, WP_009156140.1, WP_009156723.1, WP_009155182.1